not assigned > annotated
Chondrus crispus, MapMan bin assignment (Mercator4 X4, Ensembl Plants 39)

Identifier: 35.1
Parent bin: not assigned

Genes assigned to this bin (853):
CHC_T00002270001, CHC_T00009075001, CHC_T00002896001, CHC_T00005502001, CHC_T00003381001, CHC_T00004545001, CHC_T00004788001, CHC_T00008881001, CHC_T00009451001, CHC_T00003643001, CHC_T00007026001, CHC_T00006912001, CHC_T00003374001, CHC_T00002977001, CHC_T00008862001, CHC_T00009024001, CHC_T00000622001, CHC_T00005741001, CHC_T00006266001, CHC_T00007818001, CHC_T00006004001, CHC_T00008415001, CHC_T00003690001, CHC_T00000828001, CHC_T00000484001,
CHC_T00000273001, CHC_T00009014001, CHC_T00000007001, CHC_T00010330001, CHC_T00003885001, CHC_T00004196001, CHC_T00005612001, CHC_T00003368001, CHC_T00008318001, CHC_T00006185001, CHC_T00005733001, CHC_T00010352001, CHC_T00008278001, CHC_T00006713001, CHC_T00000229001, CHC_T00001247001, CHC_T00008433001, CHC_T00003130001, CHC_T00007435001, CHC_T00005679001, CHC_T00002599001, CHC_T00006439001, CHC_T00006862001, CHC_T00006110001, CHC_T00001073001,
CHC_T00005170001, CHC_T00002817001, ycf36, CHC_T00006174001, CHC_T00008272001, CHC_T00000485001, CHC_T00007184001, CHC_T00001485001, CHC_T00004234001, CHC_T00008496001, CHC_T00003713001, CHC_T00008839001, CHC_T00003582001, CHC_T00008001001, CHC_T00004122001, CHC_T00006107001, CHC_T00003462001, CHC_T00007274001, CHC_T00000912001, tilS, CHC_T00000041001, CHC_T00008694001, CHC_T00006980001, CHC_T00008591001, CHC_T00007842001,
CHC_T00008916001, CHC_T00007367001, CHC_T00007403001, CHC_T00009108001, CHC_T00008401001, CHC_T00004231001, CHC_T00002883001, CHC_T00009077001, CHC_T00002254001, CHC_T00006880001, CHC_T00003746001, CHC_T00006054001, CHC_T00007974001, CHC_T00009450001, ycf46, CHC_T00005428001, CHC_T00007747001, CHC_T00005284001, CHC_T00002320001, CHC_T00008797001, CHC_T00000029001, CHC_T00008160001, CHC_T00007991001, CHC_T00005717001, CHC_T00003748001,
CHC_T00004191001, CHC_T00007370001, CHC_T00009262001, CHC_T00007944001, CHC_T00006824001, CHC_T00010103001, CHC_T00002736001, CHC_T00002089001, CHC_T00005395001, CHC_T00008427001, CHC_T00004129001, CHC_T00000500001, CHC_T00008647001, CHC_T00009197001, CHC_T00004837001, CHC_T00003059001, CHC_T00002657001, CHC_T00000482001, CHC_T00009417001, CHC_T00003740001, CHC_T00008882001, CHC_T00000319001, CHC_T00007905001, CHC_T00004174001, CHC_T00005785001,
CHC_T00009133001, CHC_T00009489001, CHC_T00005414001, CHC_T00006445001, CHC_T00005944001, CHC_T00008617001, CHC_T00002431001, CHC_T00004490001, CHC_T00007327001, CHC_T00009533001, CHC_T00008610001, CHC_T00003618001, CHC_T00008287001, CHC_T00010284001, CHC_T00004838001, CHC_T00007287001, CHC_T00007246001, CHC_T00006581001, CHC_T00006820001, CHC_T00002571001, rpl19, CHC_T00010174001, CHC_T00008445001, CHC_T00010025001, CHC_T00000481001,
CHC_T00010079001, CHC_T00008511001, CHC_T00006000001, CHC_T00004041001, CHC_T00003715001, CHC_T00008257001, CHC_T00006718001, CHC_T00009089001, CHC_T00008867001, CHC_T00002510001, CHC_T00008288001, CHC_T00009448001, rbcR, CHC_T00002668001, CHC_T00005006001, CHC_T00007956001, CHC_T00010154001, CHC_T00006108001, CHC_T00007384001, CHC_T00008668001, CHC_T00007093001, CHC_T00008421001, CHC_T00000903001, CHC_T00003336001, CHC_T00008972001,
CHC_T00008019001, CHC_T00007701001, CHC_T00008974001, CHC_T00007365001, CHC_T00008457001, CHC_T00001871001, CHC_T00001454001, CHC_T00008815001, CHC_T00005488001, CHC_T00004972001, CHC_T00007239001, CHC_T00008792001, CHC_T00005954001, CHC_T00004187001, CHC_T00009160001, CHC_T00007455001, CHC_T00005743001, CHC_T00003741001, CHC_T00008945001, CHC_T00006701001, CHC_T00003375001, CHC_T00002169001, CHC_T00008418001, CHC_T00000867001, CHC_T00008968001,
CHC_T00001589001, CHC_T00008549001, CHC_T00009265001, CHC_T00008332001, CHC_T00000226001, CHC_T00000977001, CHC_T00006636001, CHC_T00009229001, CHC_T00005537001, CHC_T00009396001, CHC_T00003156001, CHC_T00002758001, CHC_T00010255001, CHC_T00002112001, CHC_T00002300001, CHC_T00009189001, CHC_T00003607001, CHC_T00009565001, CHC_T00009298001, CHC_T00002660001, CHC_T00004214001, CHC_T00008883001, CHC_T00004387001, CHC_T00001321001, rps9,
CHC_T00005209001, CHC_T00008301001, CHC_T00004511001, CHC_T00004449001, CHC_T00008337001, CHC_T00000348001, CHC_T00005730001, CHC_T00005548001, CHC_T00005261001, CHC_T00009419001, CHC_T00006612001, CHC_T00000486001, CHC_T00002703001, CHC_T00010090001, CHC_T00006953001, CHC_T00008500001, CHC_T00008330001, CHC_T00005320001, CHC_T00010333001, CHC_T00003507001, CHC_T00008903001, CHC_T00003693001, CHC_T00009514001, CHC_T00008275001, CHC_T00003569001,
CHC_T00001598001, CHC_T00006648001, CHC_T00007940001, CHC_T00007861001, CHC_T00008703001, CHC_T00005083001, CHC_T00009125001, CHC_T00007359001, CHC_T00003432001, CHC_T00000207001, CHC_T00005639001, CHC_T00004764001, CHC_T00004568001, CHC_T00000180001, CHC_T00002862001, CHC_T00009447001, CHC_T00009093001, CHC_T00002193001, CHC_T00008592001, CHC_T00010244001, CHC_T00001267001, CHC_T00009490001, CHC_T00000636001, CHC_T00001006001, CHC_T00008588001,
CHC_T00008622001, CHC_T00010014001, CHC_T00009043001, CHC_T00007584001, CHC_T00002944001, CHC_T00003916001, CHC_T00005403001, CHC_T00000066001, CHC_T00007614001, CHC_T00010038001, CHC_T00000775001, CHC_T00006241001, CHC_T00008206001, CHC_T00007644001, CHC_T00008900001, CHC_T00008479001, CHC_T00009254001, CHC_T00005484001, CHC_T00000923001, CHC_T00007613001, CHC_T00005446001, CHC_T00006958001, CHC_T00009537001, CHC_T00008692001, CHC_T00007539001,
CHC_T00006479001, CHC_T00001919001, CHC_T00008722001, CHC_T00008664001, CHC_T00003907001, CHC_T00004340001, CHC_T00005843001, CHC_T00006061001, CHC_T00003628001, CHC_T00009576001, CHC_T00000787001, CHC_T00010051001, CHC_T00002244001, CHC_T00000194001, CHC_T00010343001, CHC_T00008814001, CHC_T00008161001, CHC_T00000864001, CHC_T00010254001, CHC_T00006515001, CHC_T00009549001, CHC_T00006645001, CHC_T00002062001, CHC_T00008922001, CHC_T00000666001,
CHC_T00008434001, CHC_T00002965001, CHC_T00000802001, CHC_T00008770001, CHC_T00002991001, CHC_T00005388001, CHC_T00000166001, CHC_T00002617001, CHC_T00002773001, CHC_T00002442001, CHC_T00008621001, CHC_T00009387001, CHC_T00002022001, CHC_T00001048001, CHC_T00008553001, CHC_T00008911001, CHC_T00008661001, CHC_T00005387001, CHC_T00008122001, CHC_T00010200001, CHC_T00005352001, CHC_T00000568001, CHC_T00000657001, CHC_T00004839001, CHC_T00007192001,
CHC_T00006277001, CHC_T00000701001, CHC_T00006932001, CHC_T00006322001, CHC_T00010236001, CHC_T00010340001, CHC_T00004048001, CHC_T00003974001, CHC_T00008276001, CHC_T00000651001, CHC_T00002407001, CHC_T00004027001, CHC_T00006378001, CHC_T00006639001, CHC_T00000668001, CHC_T00010277001, CHC_T00004044001, CHC_T00004435001, CHC_T00001825001, CHC_T00003933001, CHC_T00003430001, CHC_T00003468001, CHC_T00005069001, CHC_T00001790001, CHC_T00002574001,
CHC_T00009513001, CHC_T00007700001, CHC_T00007555001, CHC_T00008769001, CHC_T00006743001, CHC_T00002113001, CHC_T00006477001, CHC_T00004557001, CHC_T00009575001, CHC_T00006659001, CHC_T00006212001, CHC_T00001929001, CHC_T00008748001, CHC_T00004134001, CHC_T00004321001, CHC_T00007702001, CHC_T00003597001, CHC_T00003261001, CHC_T00005921001, CHC_T00008329001, CHC_T00006657001, CHC_T00002425001, CHC_T00009322001, CHC_T00002066001, CHC_T00002035001,
CHC_T00002280001, CHC_T00010093001, CHC_T00008518001, CHC_T00003588001, CHC_T00005803001, CHC_T00007688001, CHC_T00009381001, CHC_T00010224001, CHC_T00007349001, CHC_T00006922001, CHC_T00010113001, CHC_T00008333001, CHC_T00001656001, CHC_T00001413001, CHC_T00000573001, CHC_T00008375001, CHC_T00003285001, CHC_T00010247001, CHC_T00001778001, CHC_T00004098001, CHC_T00009550001, CHC_T00004024001, CHC_T00007328001, CHC_T00009129001, CHC_T00004002001,
CHC_T00002486001, CHC_T00000714001, CHC_T00007742001, CHC_T00007025001, CHC_T00008014001, CHC_T00005394001, CHC_T00004690001, CHC_T00002964001, CHC_T00009302001, CHC_T00010119001, CHC_T00003214001, CHC_T00004114001, CHC_T00002485001, CHC_T00000776001, CHC_T00004448001, CHC_T00000480001, CHC_T00010075001, CHC_T00010114001, CHC_T00000183001, CHC_T00004969001, CHC_T00001918001, CHC_T00002870001, CHC_T00004380001, CHC_T00008995001, CHC_T00002976001,
CHC_T00002495001, CHC_T00001821001, CHC_T00009119001, CHC_T00003645001, CHC_T00008529001, CHC_T00009017001, CHC_T00010111001, CHC_T00009237001, CHC_T00002502001, CHC_T00003305001, CHC_T00002353001, CHC_T00008235001, CHC_T00009415001, CHC_T00002341001, CHC_T00008261001, CHC_T00004205001, CHC_T00008029001, CHC_T00005019001, CHC_T00004316001, CHC_T00006919001, CHC_T00007332001, CHC_T00007171001, CHC_T00008423001, CHC_T00008874001, CHC_T00003449001,
CHC_T00001120001, CHC_T00004993001, CHC_T00007625001, CHC_T00003277001, CHC_T00009397001, CHC_T00000259001, CHC_T00005999001, CHC_T00003946001, CHC_T00007425001, CHC_T00008675001, CHC_T00010006001, CHC_T00000553001, CHC_T00000201001, CHC_T00004443001, CHC_T00001332001, CHC_T00005762001, CHC_T00009538001, CHC_T00002480001, CHC_T00003552001, CHC_T00007739001, CHC_T00008417001, CHC_T00002318001, rpl27, CHC_T00007330001, CHC_T00006781001,
CHC_T00005334001, CHC_T00009134001, CHC_T00006787001, CHC_T00001045001, CHC_T00007404001, CHC_T00004207001, CHC_T00005714001, CHC_T00010296001, ycf27, CHC_T00008155001, CHC_T00002257001, CHC_T00003260001, CHC_T00005542001, CHC_T00009273001, CHC_T00009136001, CHC_T00004565001, CHC_T00004666001, CHC_T00009222001, CHC_T00009437001, CHC_T00001384001, CHC_T00003431001, CHC_T00005074001, CHC_T00008436001, CHC_T00009137001, CHC_T00004911001,
CHC_T00002227001, CHC_T00010272001, CHC_T00006933001, CHC_T00003603001, CHC_T00005423001, CHC_T00003939001, CHC_T00008712001, CHC_T00010350001, CHC_T00002880001, CHC_T00007587001, CHC_T00000105001, CHC_T00009335001, CHC_T00009236001, CHC_T00004536001, CHC_T00002083001, CHC_T00008432001, CHC_T00009511001, CHC_T00008409001, CHC_T00007142001, CHC_T00004689001, CHC_T00006488001, CHC_T00004853001, CHC_T00001610001, CHC_T00003401001, CHC_T00004262001,
CHC_T00008555001, CHC_T00009106001, CHC_T00005819001, CHC_T00008641001, CHC_T00001326001, CHC_T00002511001, CHC_T00004029001, CHC_T00001679001, CHC_T00002243001, CHC_T00000214001, CHC_T00009263001, CHC_T00005797001, CHC_T00001159001, CHC_T00010295001, CHC_T00008920001, CHC_T00003492001, CHC_T00004401001, CHC_T00007169001, CHC_T00004084001, CHC_T00000969001, CHC_T00004607001, CHC_T00006834001, CHC_T00009277001, CHC_T00004182001, CHC_T00008739001,
CHC_T00005641001, CHC_T00005852001, CHC_T00009347001, CHC_T00003823001, CHC_T00009360001, CHC_T00008838001, CHC_T00002985001, CHC_T00003889001, CHC_T00009469001, CHC_T00004780001, CHC_T00000889001, CHC_T00006674001, CHC_T00000499001, CHC_T00007193001, CHC_T00004267001, CHC_T00007208001, CHC_T00009571001, CHC_T00003070001, CHC_T00008166001, CHC_T00005148001, CHC_T00009475001, CHC_T00000146001, CHC_T00003757001, CHC_T00002363001, CHC_T00010278001,
CHC_T00002323001, CHC_T00001072001, CHC_T00007518001, CHC_T00008293001, CHC_T00002586001, CHC_T00009516001, CHC_T00008842001, CHC_T00005128001, CHC_T00002111001, CHC_T00001716001, CHC_T00004227001, CHC_T00008636001, CHC_T00003655001, CHC_T00010055001, CHC_T00008304001, CHC_T00003086001, CHC_T00007738001, CHC_T00001732001, CHC_T00006855001, CHC_T00000447001, CHC_T00010162001, CHC_T00006533001, CHC_T00010086001, CHC_T00009206001, CHC_T00009232001,
CHC_T00006529001, CHC_T00004581001, CHC_T00010304001, CHC_T00006428001, CHC_T00004021001, CHC_T00002987001, CHC_T00007825001, CHC_T00007046001, CHC_T00005159001, CHC_T00001710001, CHC_T00007066001, CHC_T00002743001, CHC_T00003099001, CHC_T00003937001, CHC_T00002034001, CHC_T00009465001, CHC_T00003366001, CHC_T00000876001, CHC_T00002878001, CHC_T00010132001, CHC_T00004281001, CHC_T00008614001, CHC_T00000427001, CHC_T00002339001, CHC_T00004624001,
CHC_T00000019001, ycf64, CHC_T00010266001, CHC_T00001734001, CHC_T00010285001, CHC_T00008936001, CHC_T00010218001, CHC_T00004995001, CHC_T00004887001, CHC_T00010211001, CHC_T00001414001, CHC_T00003275001, CHC_T00007058001, CHC_T00008280001, CHC_T00008285001, CHC_T00003490001, CHC_T00005368001, CHC_T00001109001, CHC_T00004243001, CHC_T00005742001, CHC_T00009280001, CHC_T00007651001, CHC_T00004228001, CHC_T00007132001, CHC_T00008484001,
CHC_T00005333001, CHC_T00008414001, CHC_T00009065001, CHC_T00000970001, CHC_T00006955001, CHC_T00008860001, CHC_T00009282001, CHC_T00003257001, CHC_T00003729001, CHC_T00003400001, CHC_T00001233001, CHC_T00006169001, CHC_T00002063001, CHC_T00000279001, CHC_T00008924001, CHC_T00001797001, CHC_T00006400001, CHC_T00001711001, CHC_T00008720001, CHC_T00009324001, CHC_T00009152001, CHC_T00010099001, CHC_T00002373001, CHC_T00008646001, CHC_T00007373001,
CHC_T00009195001, CHC_T00007662001, CHC_T00008053001, CHC_T00010210001, CHC_T00001396001, CHC_T00001628001, CHC_T00010105001, CHC_T00007160001, CHC_T00000174001, CHC_T00007497001, CHC_T00003004001, CHC_T00001427001, CHC_T00002413001, CHC_T00000680001, CHC_T00008080001, CHC_T00006422001, CHC_T00003237001, CHC_T00008956001, CHC_T00009112001, ycf52, CHC_T00009044001, CHC_T00008546001, CHC_T00008234001, CHC_T00000483001, CHC_T00003882001,
CHC_T00003893001, CHC_T00004988001, CHC_T00010274001, CHC_T00009235001, CHC_T00010233001, CHC_T00005546001, CHC_T00008915001, CHC_T00010202001, CHC_T00005431001, CHC_T00008704001, CHC_T00003792001, CHC_T00000343001, CHC_T00003904001, CHC_T00006611001, CHC_T00000806001, CHC_T00010092001, CHC_T00000726001, CHC_T00005632001, CHC_T00002368001, CHC_T00005330001, CHC_T00005593001, CHC_T00000245001, CHC_T00007355001, CHC_T00010143001, CHC_T00005106001,
CHC_T00002159001, CHC_T00000195001, CHC_T00007482001, CHC_T00005007001, CHC_T00000947001, CHC_T00004413001, CHC_T00007364001, CHC_T00002689001, CHC_T00005606001, CHC_T00007258001, CHC_T00003652001, CHC_T00000488001, CHC_T00008780001, CHC_T00003357001, CHC_T00002161001, CHC_T00010234001, CHC_T00007714001, CHC_T00000153001, CHC_T00005685001, rpl4, CHC_T00005935001, CHC_T00001034001, CHC_T00001465001, CHC_T00007357001, CHC_T00006346001,
CHC_T00005364001, CHC_T00006067001, CHC_T00002999001, CHC_T00010214001, CHC_T00009055001, CHC_T00007985001, CHC_T00004888001, CHC_T00008734001, CHC_T00008477001, CHC_T00008419001, CHC_T00008573001, CHC_T00004961001, CHC_T00006286001, CHC_T00008454001, CHC_T00008388001, CHC_T00006134001, CHC_T00002395001, CHC_T00008317001, CHC_T00009220001, CHC_T00005357001, CHC_T00007301001, CHC_T00007887001, CHC_T00004279001, CHC_T00008372001, CHC_T00004817001,
CHC_T00006794001, CHC_T00007501001, CHC_T00000510001, CHC_T00000661001, CHC_T00010225001, CHC_T00004314001, CHC_T00005162001, CHC_T00003213001, CHC_T00009096001, CHC_T00006967001, CHC_T00008464001, hisS, rps1, CHC_T00010134001, CHC_T00002222001, CHC_T00000139001, CHC_T00003835001, CHC_T00002843001, CHC_T00010227001, CHC_T00010120001, CHC_T00003611001, CHC_T00003620001, CHC_T00008985001, CHC_T00008557001, CHC_T00010221001,
CHC_T00009019001, CHC_T00002179001, CHC_T00005820001, cemA, CHC_T00007176001, CHC_T00004862001, rpl18, CHC_T00000246001, CHC_T00007147001, CHC_T00003764001, CHC_T00007109001, CHC_T00003761001, CHC_T00006119001, CHC_T00007148001, CHC_T00010300001, CHC_T00008142001, CHC_T00006960001, CHC_T00005541001, CHC_T00010267001, CHC_T00008808001, CHC_T00008426001, CHC_T00004137001, CHC_T00005911001, CHC_T00002183001, CHC_T00008781001,
CHC_T00007280001, CHC_T00008721001, CHC_T00002920001
